Organism: Draconibacterium sediminis. Proteins placed by automatic annotation (unreviewed entries).

Sub-pathway: protein N(6)-(lipoyl)lysine from lipoate
Step 1 of 2: lipoate--protein ligase (EC 6.3.1.20). Genes: LH29_16415 (A0A0D8J7L8)
  L-lysyl-[lipoyl-carrier protein] + (R)-lipoate + ATP = N(6)-[(R)-lipoyl]-L-lysyl-[lipoyl-carrier protein] + AMP + diphosphate + H(+) [RHEA:49288]

Pathway: protein lipoylation via exogenous pathway (protein modification) in Draconibacterium sediminis.
